One subsystem of EMBL GEMs Desulfotomaculum copahuensis LMa1, a genome-scale metabolic model of Desulfotomaculum copahuensis LMa1: 3 reactions and 3 genes.
The model file names no subsystems; reactions are grouped by the subsystem or pathway that their identifiers have in BiGG, VMH, KEGG or MetaCyc, so a group may be only a fragment of its pathway.

1. Glycolate oxidase, EC 1.1.3.15
   Glycolate + O2 → Glyoxylate + Hydrogen peroxide  (cytosol)
   Genes: WP_066667750.1

2. Glyoxylate oxidase
   Glyoxylate + H2O + Nicotinamide adenine dinucleotide → 2 H+ + Nicotinamide adenine dinucleotide - reduced + Oxalate  (cytosol)
   Genes: WP_066665844.1

3. Glycine oxidase, EC 1.4.3.19, 1.4.3.3
   Glycine + H2O + O2 → Glyoxylate + Hydrogen peroxide + Ammonium  (cytosol)
   Genes: WP_066671761.1

Subsystem: Glyoxylate and dicarboxylate metabolism